# RNA processing > pre-mRNA splicing > U2-type-intron-specific major spliceosome > U2 small nuclear ribonucleoprotein particle (snRNP) > splicing factor 3B complex > component SF3B3

Organism: Pisum sativum
Source: MapMan bin assignment (PLAZA 5.0)

Genes assigned to this bin (3):
- Psat6g237600
- Psat5g199040
- Psat7g159960

Identifier: 16.2.1.2.4.3
Parent bin: RNA processing > pre-mRNA splicing > U2-type-intron-specific major spliceosome > U2 small nuclear ribonucleoprotein particle (snRNP) > splicing factor 3B complex
